Organism: Arabidopsis thaliana
Source: MapMan bin assignment (Mercator4 X4, Ensembl Plants 39)

Genes assigned to this bin (1):
- THIC (thiaminC)

MapMan bin: Coenzyme metabolism > thiamine pyrophosphate synthesis > hydroxymethylpyrimidine diphosphate synthesis > hydroxymethylpyrimidine phosphate synthase (ThiC)
Identifier: 7.2.1.1
Parent bin: Coenzyme metabolism > thiamine pyrophosphate synthesis > hydroxymethylpyrimidine diphosphate synthesis
